Organism: Mus musculus

Inferred computationally, by protein orthology, from the curated human pathway; names of forms and residue numbers follow that pathway's proteins.

Steps, following the curated links (steps without a link are placed after those that make their inputs):

Step 1. MYLK (MLCK) Active Calmodulin Binding
Reaction: Calmodulin:Calcium + MYLK(1-1914) (Mylk) -> MYLK:Ca2+:CALM1
Takes place in: cytosol
Inhibitors (-): p-S,T-PAK1,2
Where:
  Calmodulin:Calcium = complex of Calm1, 4 Ca2+
  MYLK:Ca2+:CALM1 = complex of Calmodulin:Calcium, MYLK(1-1914) (Mylk)
  p-S,T-PAK1,2 = any of p-S141,T402-PAK2 (Pak2), p-S144,T423-PAK1 (Pak1)
  p-S141,T402-PAK2 (Pak2): with O-phospho-L-serine at 141, O-phospho-L-threonine at 402
  p-S144,T423-PAK1 (Pak1): with O-phospho-L-serine at 144, O-phospho-L-threonine at 423
References, PMID: 156362, 14627618
Leads to: step 2

Step 2. Phosphorylation of Smooth Muscle Myosin Light Chains
Reaction: Smooth Muscle Myosin Light Chain + ATP -> ADP + Phosphorylated Smooth Muscle Myosin Light Chain
Takes place in: cytosol
Enzyme or catalyst: MYLK:Ca2+:CALM1, myosin light chain kinase activity (EC 2.7.11.18)
Positive regulators: Calmodulin:Calcium
Inhibitors (-): cGMP
Where:
  Smooth Muscle Myosin Light Chain = any of MYL12B, MYL6B, MYL6, MYL9, MYL10, MYL7, MYLPF
  Phosphorylated Smooth Muscle Myosin Light Chain = any of phospho-Myl6b, phospho-Myl6, p-T19,S20-MYL12B (Myl12b), p-S20-MYL9 (Myl9), p-S,T-MYL10 (Myl10), p-S16-MYLPF (Mylpf), p-S23-MYL7 (Myl7)
  phospho-Myl6b: with O-phospho-L-serine at 20
  phospho-Myl6: with O-phospho-L-serine at 20
  p-T19,S20-MYL12B (Myl12b): with O-phospho-L-serine at 20, O-phospho-L-threonine at 19
  p-S20-MYL9 (Myl9): with O-phospho-L-serine at 20
  p-S,T-MYL10 (Myl10): with O-phospho-L-serine, O-phospho-L-threonine
  p-S16-MYLPF (Mylpf): with O-phospho-L-serine at 16
  p-S23-MYL7 (Myl7): with O-phospho-L-serine at 23
  cGMP = 3',5'-cyclic GMP(1-)
References, PMID: 2764880, 3780718, 2526655
Leads to: step 4

Step 3. Calcium Binds Caldesmon
Reaction: Inactive Myosin Actin Contractile Complex [plasma membrane] + Ca2+ [cytosol] -> Calcium Bound Myosin Actin Complex [plasma membrane]
Where:
  Inactive Myosin Actin Contractile Complex = complex of F-actin (ACTA2,ACTG2:ATP), CALD1, 2 MYH11, integrin:cytoskeletal adhesion complex, Tropomyosin, LMOD1, 4 Phosphorylated Smooth Muscle Myosin Light Chain
  integrin:cytoskeletal adhesion complex = complex of SORBS1, 2 Tln1, VCL(1-1134), PXN, Itga1, ITGB5, SORBS3
  Tropomyosin = any of TPM1, TPM3, TPM4, TPM2
  Calcium Bound Myosin Actin Complex = complex of F-actin (ACTA2,ACTG2:ATP), 2 MYH11, Caldesmon:Calcium Complex, integrin:cytoskeletal adhesion complex, LMOD1, Tropomyosin, 4 Phosphorylated Smooth Muscle Myosin Light Chain
  Caldesmon:Calcium Complex = complex of CALD1, Ca2+
References, PMID: 1930128, 11457814
Leads to: step 4

Step 4. Release Of ADP From Myosin
Reaction: ADP:Calcium Bound Myosin Actin Complex [plasma membrane] -> Calcium Bound Myosin Actin Complex [plasma membrane] + 2 ADP [cytosol]
Where:
  ADP:Calcium Bound Myosin Actin Complex = complex of F-actin (ACTA2,ACTG2:ATP), integrin:cytoskeletal adhesion complex, ADP Bound Smooth Muscle Myosin Complex, LMOD1, Tropomyosin, p-S759, S789 CALD1:Calcium Complex
  ADP Bound Smooth Muscle Myosin Complex = complex of 2 MYH11, 2 ADP, 4 Phosphorylated Smooth Muscle Myosin Light Chain
  p-S759, S789 CALD1:Calcium Complex = complex of phospho-Cald1, Ca2+
  phospho-Cald1: with O-phospho-L-serine at 759, O-phospho-L-serine at 789
References, PMID: 3780718, 2526655
Leads to: step 5

Step 5. Myosin Binds ATP
Reaction: p-S CALD1-Calcium Bound Myosin Actin Complex [plasma membrane] + 2 ATP [cytosol] -> ATP:Calcium Bound Myosin Actin Complex [plasma membrane]
Where:
  p-S CALD1-Calcium Bound Myosin Actin Complex = complex of F-actin (ACTA2,ACTG2:ATP), 2 MYH11, integrin:cytoskeletal adhesion complex, LMOD1, Tropomyosin, p-S759, S789 CALD1:Calcium Complex, 4 Phosphorylated Smooth Muscle Myosin Light Chain
  ATP:Calcium Bound Myosin Actin Complex = complex of F-actin (ACTA2,ACTG2:ATP), integrin:cytoskeletal adhesion complex, LMOD1, Tropomyosin, p-S759, S789 CALD1:Calcium Complex, ATP Bound Smooth Muscle Myosin Complex
  ATP Bound Smooth Muscle Myosin Complex = complex of 2 MYH11, 2 ATP, 4 Phosphorylated Smooth Muscle Myosin Light Chain
References, PMID: 2764880, 3780718, 2526655
Leads to: step 6

Step 6. ATP Hydrolysis By Myosin
Reaction: ATP:Calcium Bound Myosin Actin Complex [plasma membrane] -> ADP:Calcium Bound Myosin Actin Complex [plasma membrane] + 2 Pi [cytosol]
Enzyme or catalyst: ATP Bound Smooth Muscle Myosin Complex [cytosol], myosin phosphatase activity (EC 3.1.3.16)
References, PMID: 3780718, 2526655
Leads to: step 4

Step 7. PDE5A dimer binds PDE5A inhibitors
Reaction: PDE5A inhibitors + PDE5A dimer -> PDE5A dimer:PDE5A inhibitors
Takes place in: cytosol
Where:
  PDE5A inhibitors = any of sildenafil, tadalafil, vardenafil, udenafil, avanafil, mirodenafil
  sildenafil = sildenafil [Guide to Pharmacology:4743]
  tadalafil = tadalafil [Guide to Pharmacology:7299]
  vardenafil = vardenafil [Guide to Pharmacology:7320]
  udenafil = udenafil [Guide to Pharmacology:11577]
  avanafil = avanafil [Guide to Pharmacology:7448]
  mirodenafil = mirodenafil [Guide to Pharmacology:11738]
  PDE5A dimer = complex of 2 PDE5A
  PDE5A dimer:PDE5A inhibitors = complex of PDE5A inhibitors, PDE5A dimer
References, PMID: 26752541, 9598563, 9600334, 28741090, 19936151, 8858389, 33088478

Step 8. Cinaciguat binds sGC:NO
Reaction: cinaciguat + Guanylate cyclase:NO -> NO:sGC:cinaciguat
Takes place in: cytosol
Where:
  cinaciguat = cinaciguat [Guide to Pharmacology:5168]
  Guanylate cyclase:NO = complex of NO, Guanylate cyclase, soluble
  NO = nitric oxide
  Guanylate cyclase, soluble = complex of 2 Mg2+, Guanylate cyclase soluble subunit beta, Guanylate cyclase soluble subunit alpha
  Guanylate cyclase soluble subunit beta = any of GUCY1B3 (Gucy1b1), Gucy1b2
  Guanylate cyclase soluble subunit alpha = any of Gucy1a2, Gucy1a1
  NO:sGC:cinaciguat = complex of cinaciguat, Guanylate cyclase:NO
References, PMID: 22778174, 12086987, 28360348

Step 9. sGC stimulators bind sGC:NO
Reaction: Guanylate cyclase:NO + sGC stimulators -> NO:sGC:sGC stimulators
Takes place in: cytosol
Where:
  sGC stimulators = any of BAY412272, ataciguat, IW-1973, Adempas, vericiguat, YC-1
  BAY412272 = BAY412272 [Guide to Pharmacology:5146]
  ataciguat = ataciguat [Guide to Pharmacology:5141]
  IW-1973 = praliciguat [Guide to Pharmacology:9900]
  Adempas = riociguat [Guide to Pharmacology:5257]
  vericiguat = vericiguat [Guide to Pharmacology:10010]
  YC-1 = YC-1 [Guide to Pharmacology:5291]
  NO:sGC:sGC stimulators = complex of Guanylate cyclase:NO, sGC stimulators
References, PMID: 18550612, 11242081, 27900610, 29643251, 26547357, 9855623, 28360348

Members (30): Cald1, Calm1, Gucy1a1, Gucy1a2, Gucy1b1, Gucy1b2, Itga1, Itgb5, Lmod1, Myh11, Myl10, Myl12b, Myl6, Myl6b, Myl7, Myl9, Mylk, Mylpf, Pak1, Pak2, Pde5a, Pxn, Sorbs1, Sorbs3, Tln1, Tpm1, Tpm2, Tpm3, Tpm4, Vcl

Name of the pathway: Smooth Muscle Contraction
Reactome R-MMU-445355; GO: muscle contraction (GO:0006936)

Parent pathway: Muscle contraction

References, PMID: 10679361, 18596210, 14627618